Hypericibacter-adhaerens (paromita98/RECONSTRUCTION-OF-GENOME-SCALE-METABOLIC-MODEL): pyruvate fermentation to butanol II (engineered)
Organism: Hypericibacter adhaerens
24 reactions and 12 genes.

1. Acetyl-CoA:acetyl-CoA C-acetyltransferase, EC 2.3.1.9
   2 Acetyl-CoA ⇌ CoA + Acetoacetyl-CoA  (cytosol)
   Genes: NZ_CP042582_1_2041346_2042512 or NZ_CP042582_1_4502421_4503593 or NZ_CP042582_1_4973079_4971922 or NZ_CP042582_1_5308661_5309782 or NZ_CP042582_1_709560_708397
   KEGG R00238; MetaNetX MNXR95194

2. (S)-3-Hydroxybutanoyl-CoA:NAD+ oxidoreductase, EC 1.1.1.35
   NAD + (S)-3-Hydroxybutyryl-CoA ⇌ H+ + NADH + Acetoacetyl-CoA  (cytosol)
   Genes: NZ_CP042582_1_2038860_2039690 or NZ_CP042582_1_4930486_4931340
   KEGG R01975; MetaNetX MNXR100541

3. butanoyl-CoA:acetyl-CoA C-butanoyltransferase, EC 2.3.1.9, 2.3.1.16
   Acetyl-CoA + Butyryl-CoA ⇌ CoA + 3-Oxohexanoyl-CoA  (cytosol)
   Genes: NZ_CP042582_1_4502391_4503671 or NZ_CP042582_1_4973085_4971922
   KEGG R01177; MetaNetX MNXR95196

4. (S)-Hydroxyhexanoyl-CoA:NAD+ oxidoreductase, EC 1.1.1.35
   NAD + (S)-Hydroxyhexanoyl-CoA ⇌ H+ + NADH + 3-Oxohexanoyl-CoA  (cytosol)
   Genes: NZ_CP042582_1_2038860_2039690 or NZ_CP042582_1_4930486_4931340
   KEGG R04748; MetaNetX MNXR100543

5. (S)-3-Hydroxybutanoyl-CoA hydro-lyase, EC 4.2.1.55
   (S)-3-Hydroxybutyryl-CoA ⇌ H2O + Crotonyl-CoA  (cytosol)
   Genes: NZ_CP042582_1_3232088_3231441 or NZ_CP042582_1_5069390_5068545
   KEGG R03026; MetaNetX MNXR97883

6. (3R)-3-Hydroxybutanoyl-CoA hydro-lyase, EC 4.2.1.55
   (R)-3-Hydroxybutanoyl-CoA ⇌ H2O + Crotonyl-CoA  (cytosol)
   Genes: NZ_CP042582_1_3232088_3231441 or NZ_CP042582_1_5069390_5068545
   KEGG R03027; MetaNetX MNXR107898

7. rxn03874, EC 4.2.1.55
   H2O + H+ + Crotonyl-CoA ⇌ 3-Hydroxybutanoyl-CoA  (cytosol)
   Genes: NZ_CP042582_1_3232088_3231441 or NZ_CP042582_1_5069390_5068545
   KEGG R05595; MetaNetX MNXR109706

8. (S)-3-Hydroxyhexadecanoyl-CoA:NAD+ oxidoreductase, EC 1.1.1.35
   NAD + (S)-3-Hydroxyhexadecanoyl-CoA ⇌ H+ + NADH + 3-Oxopalmitoyl-CoA  (cytosol)
   Genes: NZ_CP042582_1_2038860_2039690 or NZ_CP042582_1_4930486_4931340
   KEGG R04737; MetaNetX MNXR100548

9. (S)-3-Hydroxydodecanoyl-CoA:NAD+ oxidoreductase, EC 1.1.1.35
   NAD + (S)-3-Hydroxydodecanoyl-CoA ⇌ H+ + NADH + 3-Oxododecanoyl-CoA  (cytosol)
   Genes: NZ_CP042582_1_2038860_2039690 or NZ_CP042582_1_4930486_4931340
   KEGG R04741; MetaNetX MNXR100546

10. (S)-Hydroxydecanoyl-CoA:NAD+ oxidoreductase, EC 1.1.1.35
   NAD + (S)-Hydroxydecanoyl-CoA ⇌ H+ + NADH + 3-Oxodecanoyl-CoA  (cytosol)
   Genes: NZ_CP042582_1_2038860_2039690 or NZ_CP042582_1_4930486_4931340
   KEGG R04743; MetaNetX MNXR100545

11. (S)-Hydroxyoctanoyl-CoA:NAD+ oxidoreductase, EC 1.1.1.35
   NAD + (S)-Hydroxyoctanoyl-CoA ⇌ H+ + NADH + 3-Oxooctanoyl-CoA  (cytosol)
   Genes: NZ_CP042582_1_2038860_2039690 or NZ_CP042582_1_4930486_4931340
   KEGG R04745; MetaNetX MNXR100544

12. 3alpha,7alpha,24-trihydroxy-5beta-cholestanoyl-CoA:NAD+ oxidoreductase, EC 1.1.1.35
   NAD + 3alpha,7alpha,24-Trihydroxy-5beta-cholestanoyl-CoA ⇌ H+ + NADH + 3alpha,7alpha-Dihydroxy-5beta-24-oxocholestanoyl-CoA  (cytosol)
   Genes: NZ_CP042582_1_2038860_2039690 or NZ_CP042582_1_4930486_4931340
   KEGG R04810; MetaNetX MNXR109134

13. 3alpha,7alpha,12alpha,24-tetrahydroxy-5beta-cholestanoyl-CoA:NAD+ oxidoreductase, EC 1.1.1.35
   NAD + 3alpha,7alpha,12alpha,24-Tetrahydroxy-5beta-cholestanoyl-CoA ⇌ H+ + NADH + 3alpha,7alpha,12alpha-Trihydroxy-5beta-24-oxocholestanoyl-CoA  (cytosol)
   Genes: NZ_CP042582_1_2038860_2039690 or NZ_CP042582_1_4930486_4931340
   KEGG R04812; MetaNetX MNXR109136

14. 3alpha,7alpha,12alpha,24-tetrahydroxy-5beta-cholestanoyl-CoA:NAD+ oxidoreductase, EC 1.1.1.35
   NAD + (24R,25R)-3alpha,7alpha,12alpha,24-Tetrahydroxy-5beta-cholestan-26- oyl-CoA ⇌ H+ + NADH + 3alpha,7alpha,12alpha-Trihydroxy-5beta-24-oxocholestanoyl-CoA  (cytosol)
   Genes: NZ_CP042582_1_2038860_2039690 or NZ_CP042582_1_4930486_4931340

15. (3S)-3-Hydroxyacyl-CoA:NAD+ oxidoreductase, EC 1.1.1.35
   NAD + (Hydroxymethylphenyl)succinyl-CoA ⇌ H+ + NADH + Benzoylsuccinyl-CoA  (cytosol)
   Genes: NZ_CP042582_1_2038860_2039690 or NZ_CP042582_1_4930486_4931340
   KEGG R05575; MetaNetX MNXR109693

16. (S)-3-hydroxyacyl-CoA:NAD+ oxidoreductase, EC 1.1.1.35
   H+ + NADH + 3-Oxoadipyl-CoA → NAD + (3S)-3-Hydroxyadipyl-CoA  (cytosol)
   Genes: NZ_CP042582_1_2038860_2039690 or NZ_CP042582_1_4930486_4931340
   KEGG R06941; MetaNetX MNXR100555

17. (3S)-3-Hydroxyacyl-CoA:NAD+ oxidoreductase, EC 1.1.1.35
   NAD + (S)-3-Hydroxyacyl-CoA ⇌ H+ + NADH + 3-Oxoacyl-CoA  (cytosol)
   Genes: NZ_CP042582_1_2038860_2039690 or NZ_CP042582_1_4930486_4931340
   KEGG R01778; MetaNetX MNXR100551

18. (S)-3-Hydroxytetradecanoyl-CoA:NAD+ oxidoreductase, EC 1.1.1.35
   H+ + NADH + 3-Oxotetradecanoyl-CoA → NAD + (S)-3-Hydroxytetradecanoyl-CoA  (cytosol)
   Genes: NZ_CP042582_1_2038860_2039690 or NZ_CP042582_1_4930486_4931340
   KEGG R04739; MetaNetX MNXR100547

19. rxn07680, EC 1.1.1.35
   NAD + 3-Hydroxy-OPC8-CoA ⇌ H+ + NADH + 3-Oxo-OPC8-CoA  (cytosol)
   Genes: NZ_CP042582_1_2038860_2039690 or NZ_CP042582_1_4930486_4931340
   KEGG R07890; MetaNetX MNXR111473

20. rxn07684, EC 1.1.1.35
   NAD + 3-Hydroxy-OPC6-CoA ⇌ H+ + NADH + 3-Oxo-OPC6-CoA  (cytosol)
   Genes: NZ_CP042582_1_2038860_2039690 or NZ_CP042582_1_4930486_4931340
   KEGG R07894; MetaNetX MNXR111477

21. rxn07688, EC 1.1.1.35
   NAD + 3-Hydroxy-OPC4-CoA ⇌ H+ + NADH + 3-Oxo-OPC4-CoA  (cytosol)
   Genes: NZ_CP042582_1_2038860_2039690 or NZ_CP042582_1_4930486_4931340
   KEGG R07898; MetaNetX MNXR111481

22. 3-hydroxy-5-methylhex-4-enoyl-CoA:NAD+ oxidoreductase, EC 1.1.1.35
   NAD + 3-Hydroxy-5-methylhex-4-enoyl-CoA ⇌ H+ + NADH + 5-Methyl-3-oxo-4-hexenoyl-CoA  (cytosol)
   Genes: NZ_CP042582_1_2038860_2039690 or NZ_CP042582_1_4930486_4931340
   KEGG R08094; MetaNetX MNXR111673

23. 3-hydroxyacyl-CoA dehydrogenase (3-oxooctadecanoyl-CoA), EC 1.1.1.35
   NAD + (S)-3-Hydroxyoctadecanoyl-CoA → H+ + NADH + 3-Oxostearoyl-CoA  (cytosol)
   Genes: NZ_CP042582_1_2038860_2039690 or NZ_CP042582_1_4930486_4931340

24. 3-Hydroxy-2-methylpropanoate:NAD+ oxidoreductase, EC 1.1.1.35
   NAD + (2R)-3-hydroxy-2-methylpropanoate ⇌ H+ + NADH + (2S)-2-methyl-3-oxopropanoate  (cytosol)
   Genes: NZ_CP042582_1_2038860_2039690 or NZ_CP042582_1_3379405_3378527 or NZ_CP042582_1_4930486_4931340